# Redox homeostasis > thiol-based redox regulation > thioredoxin activities > nucleoredoxin

Organism: Salvia bowleyana
Source: MapMan bin assignment (PLAZA 5.0)

Genes assigned to this bin (1):
- SalBow8G0314

Identifier: 10.4.3.8
Parent bin: Redox homeostasis > thiol-based redox regulation > thioredoxin activities
